DNA Repair

Organism: Dictyostelium discoideum
Source: Reactome R-DDI-73894; GO: DNA repair (GO:0006281)

Inferred computationally, by protein orthology, from the curated human pathway; names of forms and residue numbers follow that pathway's proteins.

Child pathways:
- DNA Double-Strand Break Repair
- MMR
- Fanconi Anemia Pathway
- Base Excision Repair
- DNA Damage Bypass
- Nucleotide Excision Repair

PMID: 10583946, 23175119

Members (sub-pathways included) (147): BRIP1, DDB_G0267886, DDB_G0268216, DDB_G0269406, DDB_G0269692, DDB_G0272690, DDB_G0272740, DDB_G0273125, DDB_G0273139, DDB_G0274743, DDB_G0274777, DDB_G0275557, DDB_G0278963, DDB_G0279177, DDB_G0279421, DDB_G0279589, DDB_G0279699, DDB_G0279719, DDB_G0280603, DDB_G0282161, DDB_G0284785, DDB_G0287149, DDB_G0289141, DDB_G0290275, DDB_G0293300, DDB_G0293414, DDB_G0293476, DDB_G0294290, DDB_G0294609, H2AX, H2Av1, H2Av2, H2Av3, H2Bv3, H4a, MYH, NTH1, PNKP, SUMO, adprt1A, adprt1B, adprt2, adprt4, apeA, aqr, atr1, blm, cdk7, cenA, cenB, csn1, csn2, csn3, csn4, csn5, csn6, csn7, csn8, culD, cut5, cycH, cypB, dnapkcs, ercc1, ercc4, ercc6, ercc8, fhkD, gtf2h1, gtf2h2, gtf2h3, gtf2h4, gtf2h5, hus1, isy1, ku70, ku80, lig1, lig3, lig4, mad2l2, mlh1, mnat1, mre11, msh2, msh6, ogg1, parG, pcna, pms1, polB, polD2, polZ, pold1, pole, pole2, pole3, polr2a, polr2b, polr2c, polr2d, polr2e, polr2f, polr2g, polr2h, polr2j, polr2k, polr2l, prp19, rad1, rad17, rad4, rad50, rad51c, rad51d, rad9, rbx1, rcbA, repB, repD, repE, repG, rfc1, rfc2, rfc3, rfc4, rfc5, rpb9, tcea1, top3, ubc9, ubqB, ubqD, ubqF, ubqG, ubqH, ubqI, ubqJ, ubqO, uch2, uglA, usp7, wrn, xab2, xrcc1, xrcc2, xrcc4